EMBL GEMs Algoriphagus resistens NH1, a genome-scale metabolic model of Algoriphagus resistens NH1: subsystems with one or two reactions
The model file names no subsystems; reactions are grouped by the subsystem or pathway that their identifiers have in BiGG, VMH, KEGG or MetaCyc, so a group may be only a fragment of its pathway.

Ubiquinone and other terpenoid-quinone biosynthesis
1. 2 succinyl 6 hydroxy 2 4 cyclohexadiene 1 carboxylate synthase (2S6HCCi), EC 2.2.1.9, 2.5.1.64, 4.1.1.71
   2-Oxoglutarate + H+ + Isochorismate → 2-Succinyl-6-hydroxy-2,4-cyclohexadiene-1-carboxylate + CO2 + Pyruvate  (cytosol)
   Genes: WP_057937291.1

Fatty Acid Degradation
1. Acyl-CoA dehydrogenase (butanoyl-CoA) (ACOAD1), EC 1.3.99.2
   Crotonoyl-CoA + H+ + Nicotinamide adenine dinucleotide - reduced → Butanoyl-CoA + Nicotinamide adenine dinucleotide  (cytosol)
   Genes: WP_057936937.1 or WP_057937046.1 or WP_057938025.1 or WP_057938512.1
2. Acyl-CoA dehydrogenase (hexanoyl-CoA) (ACOAD2), EC 1.3.1.44
   H+ + Trans-Hex-2-enoyl-CoA + Nicotinamide adenine dinucleotide - reduced → Hexanoyl-CoA (n-C6:0CoA) + Nicotinamide adenine dinucleotide  (cytosol)
   Genes: WP_057936937.1 or WP_057938512.1

Propanoate metabolism
1. Acetyl-CoA synthase (propionate) (ACS2), EC 6.2.1.17
   ATP + Coenzyme A + Propionate (n-C3:0) → AMP + Propanoyl-CoA + Diphosphate  (cytosol)
   Genes: WP_057937009.1
2. Propionyl-CoA carboxylase (PPCOAC), EC 6.4.1.3
   ATP + Bicarbonate + Propanoyl-CoA → ADP + H+ + (S)-Methylmalonyl-CoA + Phosphate  (cytosol)
   Genes: WP_057939709.1

Nucleotides and nucleic acids
1. Deoxycytidine kinase (ADADir), EC 2.7.1.145, 2.7.1.213, 2.7.1.74
   ATP + Deoxycytidine → ADP + DCMP + H+  (cytosol)
   Genes: WP_057936532.1
2. Uricase (URIC), EC 1.7.3.3
   2 H2O + O2 + Urate → Allantoin + CO2 + Hydrogen peroxide  (cytosol)

Nucleotides
1. Adenylate kinase (d form) (ADKd)
   DAMP + DATP ⇌ 2 DADP  (cytosol)
   Genes: WP_057939657.1
2. Sulfate adenylyltransferase (SADT), EC 2.7.7.4
   ATP + H+ + Sulfate → Adenosine 5'-phosphosulfate + Diphosphate  (cytosol)
   Genes: WP_057936802.1 and WP_057936803.1

IMP Biosynthesis
1. Phosphoribosylaminoimidazole carboxylase (AIRCr), EC 4.1.1.21
   5-amino-1-(5-phospho-D-ribosyl)imidazole + CO2 ⇌ 5-amino-1-(5-phospho-D-ribosyl)imidazole-4-carboxylate + H+  (cytosol)
   Genes: WP_057938932.1 and WP_057938933.1

Redox Metabolism
1. Peroxidase (multiple substrates) (PRDX), EC 1.11.1.7
   Hydrogen peroxide + Methanol → Formaldehyde + 2 H2O  (cytosol)
   Genes: WP_057938735.1
2. Aldehyde dehydrogenase  formaldehyde  NAD (ALDD1), EC 1.2.1.46
   Formaldehyde + H2O + Nicotinamide adenine dinucleotide → Formate + 2 H+ + Nicotinamide adenine dinucleotide - reduced  (cytosol)
   Genes: WP_057936844.1 or WP_057938926.1

Tryptophan metabolism
1. Aldehyde dehydrogenase (indole-3-acetaldehyde, NAD) (ALDD20x), EC 1.2.1.3
   H2O + Nicotinamide adenine dinucleotide + Indole 3 acetaldehyde → 2 H+ + Nicotinamide adenine dinucleotide - reduced + Indole 3 acetate  (cytosol)
   Genes: WP_057938926.1
2. Tryptophan transaminase (TRPTA), EC 2.6.1.27
   2-Oxoglutarate + L-Tryptophan ⇌ L-Glutamate + Indolepyruvate  (cytosol)
   Genes: WP_057936345.1 or WP_057937623.1

Starch metabolism
1. Amylose hydrolysis by alpha-1,4-amylase (AMYLe)
   199 H2O + Amylose (n=300 repeat units, alpha-1,4-glc) → 100 D-Glucose + 100 Maltose  (extracellular space)
   Genes: WP_057940164.1

Phenylalanine, tyrosine and tryptophan biosynthesis
1. Anthranilate synthase 2 (ANS2), EC 4.1.3.27
   Chorismate + Ammonium → Anthranilate + H+ + H2O + Pyruvate  (cytosol)
   Genes: WP_057939888.1 and WP_057939889.1

Glycine, serine and threonine metabolism
1. Betaine-aldehyde dehydrogenase (BETALDHx), EC 1.2.1.8
   Betaine aldehyde + H2O + Nicotinamide adenine dinucleotide → Glycine betaine + 2 H+ + Nicotinamide adenine dinucleotide - reduced  (cytosol)
   Genes: WP_057939012.1
2. Glycine-cleavage complex (GCCa), EC 1.4.4.2
   Glycine + H+ + Lipoylprotein → CO2 + S Aminomethyldihydrolipoylprotein  (cytosol)
   Genes: WP_057938451.1

Alternate Carbon and Nitrogen source, Amines and Polyamines Metabolism
1. Betaine-aldehyde dehydrogenase (BETALDHy), EC 1.2.1.8
   Betaine aldehyde + H2O + Nicotinamide adenine dinucleotide phosphate → Glycine betaine + 2 H+ + Nicotinamide adenine dinucleotide phosphate - reduced  (cytosol)
   Genes: WP_057939012.1
2. CHOLINE-SULFATASE-RXN (CHOLSH), EC 3.1.6.6
   H2O + Choline sulfate → Choline + H+ + Sulfate  (cytosol)
   Genes: WP_057937613.1

Cellulose Metabolism
1. Cellobiose phosphorylase (CEPA), EC 2.4.1.20
   Phosphate + Cellobiose ⇌ D-Glucose 1-phosphate + D-Glucose  (cytosol)

Transport, ABC system
1. Choline sulfate ABC transporter (CHOLSabc)
   ATP [cytosol] + H2O [cytosol] + Choline sulfate [periplasm] → ADP [cytosol] + H+ [cytosol] + Phosphate [cytosol] + Choline sulfate [cytosol]

Purine metabolism
1. Deoxyadenosine kinase (DADNK), EC 2.7.1.76
   ATP + Deoxyadenosine → ADP + DAMP + H+  (cytosol)
   Genes: WP_057936532.1

Lysine biosynthesis
1. Dihydrodipicolinate reductase (NADH) reversible (DHDPRx_r), EC 1.3.1.26
   2,3-Dihydrodipicolinate + H+ + Nicotinamide adenine dinucleotide - reduced ⇌ Nicotinamide adenine dinucleotide + 2,3,4,5-Tetrahydrodipicolinate  (cytosol)
   Genes: WP_057937590.1

Folate biosynthesis
1. Dihydroneopterin aldolase (DHNPA_1)
   Dihydroneopterin → Glycolaldehyde + 2 Amino 4 hydroxy 6 hydroxymethyl 7 8 dihydropteridine  (cytosol)
   Genes: WP_057938329.1

UTP/CTP de novo Synthesis
1. DHORD3, EC 1.3.3.1
   (S)-Dihydroorotate + Menaquinone 6 ⇌ Orotate + Menaquinol 6  (cytosol)
   Genes: WP_057938453.1

Tetrahydrobiopterin
1. 6,7-dihydropteridine reductase (DHPR), EC 1.5.1.34
   H+ + Nicotinamide adenine dinucleotide - reduced + 6,7-Dihydrobiopterin → Nicotinamide adenine dinucleotide + Tetrahydrobiopterin  (cytosol)
   Genes: WP_057938373.1

Polyprenyl Metabolism
1. Decaprenyl synthase (DPPS), EC 2.5.1.91
   Farnesyl diphosphate + 7 Isopentenyl diphosphate → 7 Diphosphate + All trans Decaprenyl diphosphate  (cytosol)
2. Undecaprenyl-diphosphate synthase (UDPDPS)
   Isopentenyl diphosphate + All trans Decaprenyl diphosphate → Diphosphate + Undecaprenyl diphosphate  (cytosol)
   Genes: WP_057939186.1

Fatty acid activation
1. Fatty acid  CoA ligase  hexadecanoate (FACOAL160), EC 6.2.1.3
   ATP + Coenzyme A + Hexadecanoate (n-C16:0) → AMP + Palmitoyl-CoA (n-C16:0CoA) + Diphosphate  (cytosol)
   Genes: WP_057937042.1

Fatty acid synthesis
1. Fatty acid biosynthesis (n-C20:0) (FASC200ACP)
   3 H+ + Malonyl-[acyl-carrier protein] + 2 Nicotinamide adenine dinucleotide phosphate - reduced + Octadecanoyl-ACP (n-C18:0ACP) → Acyl carrier protein + CO2 + H2O + 2 Nicotinamide adenine dinucleotide phosphate + Eicosanoyl-ACP (n-C20:0)  (cytosol)

Phosphate and sulfur
1. FMN dependent monooxygenase  hexanesulfonate (FDMO3_1)
   O2 + Flavin mononucleotide reduced + Hexanesulfonate → FMN + H+ + H2O + Sulfite + Hexanal  (cytosol)
2. FMN dependent monooxygenase  taurine (FDMO4_1)
   O2 + Taurine + Flavin mononucleotide reduced → FMN + H+ + H2O + Sulfite + Aminoacetaldehyde  (cytosol)

Energy Metabolism
1. Quinon:iron(III) oxidoreductase (FERIRDe)
   2 Fe3+ [extracellular space] + Ubiquinol [cytosol] → 2 Fe2+ [extracellular space] + 2 H+ [extracellular space] + Ubiquinone [cytosol]
2. Succinate dehydrogenase cytochrome b (SUCD3)
   Flavin adenine dinucleotide reduced + Ubiquinone → Flavin adenine dinucleotide oxidized + Ubiquinol  (cytosol)
   Genes: WP_057938379.1

Photosynthesis
1. Ferredoxin---NADP+ reductase (FNOR), EC 1.18.1.2
   H+ + Nicotinamide adenine dinucleotide phosphate + 2 Reduced ferredoxin ⇌ Nicotinamide adenine dinucleotide phosphate - reduced + 2 Oxidized ferredoxin  (cytosol)

Glycolysis
1. GADktpp, EC 1.1.99.3
   Flavin adenine dinucleotide oxidized [cytosol] + D-Gluconate [periplasm] ⇌ Flavin adenine dinucleotide reduced [cytosol] + 2-Dehydro-D-gluconate [periplasm]
   Genes: WP_057938284.1 and WP_057940537.1

Putative Transporters
1. D-galactarte transport via proton symport, reversible (GALCTt2r)
   D-Galactarate [extracellular space] + H+ [extracellular space] ⇌ D-Galactarate [cytosol] + H+ [cytosol]

One carbon pool by folate
1. Glycine cleavage complex (GCCb), EC 2.1.2.10
   5,6,7,8-Tetrahydrofolate + S Aminomethyldihydrolipoylprotein → 5,10-Methylenetetrahydrofolate + Ammonium + Dihydrolipolprotein  (cytosol)
   Genes: WP_057937438.1 or (WP_057937438.1 and WP_057938698.1)

Glucan Metabolism
1. Glucan hydrolysis by beta-1,4- and beta-1,3 glucosidase (GLS)
   3 H2O + Beta-1,3/1,4-glucan (Barley, n=4, Glc beta1->3,4 Glc) → 4 D-Glucose  (cytosol)
   Genes: WP_057940534.1
2. Glucan hydrolysis by beta-1,4- and beta-1,3 glucosidase (GLS2)
   5 H2O + Beta-1,3/1,4-glucan (Barley, n=6, Glc beta1->3,4 Glc) → 6 D-Glucose  (cytosol)
   Genes: WP_057940534.1

Glycogen Metabolism
1. Glycogen hydrolysis by samylases (GLYCOe)
   1124 H2O + Glycogen (n=1500 repeat units) (glc alpha 1,4/6 glc) → 750 D-Glucose + 375 Maltose  (extracellular space)
   Genes: WP_057940164.1

Glutathione metabolism
1. Glutathione peridoxase (GTHPi), EC 1.11.1.9
   2 Reduced glutathione + Hydrogen peroxide → Oxidized glutathione + 2 H2O  (cytosol)
   Genes: WP_057936570.1
2. 5-Oxoproline amidohydrolase (ATP-hydrolysing) (ir) (OPAH), EC 3.5.2.9
   ATP + 2 H2O + 5-Oxoproline → ADP + L-Glutamate + H+ + Phosphate  (cytosol)

Citrate cycle (TCA cycle)
1. Isocitrate dehydrogenase (NAD) (ICDHx), EC 1.1.1.41
   Isocitrate + Nicotinamide adenine dinucleotide ⇌ 2-Oxoglutarate + CO2 + Nicotinamide adenine dinucleotide - reduced  (cytosol)
   Genes: WP_057938709.1

Respiratory chain
1. LDH D1 (LDH_D1)
   D-Lactate + Menaquinone 6 → Pyruvate + Menaquinol 6  (cytosol)
   Genes: WP_057937304.1

Laminarine Metabolism
1. Laminarinase (extracellular) (LMNe)
   14 H2O + Laminarin (n=30 repeat units, beta -1,3 glc) → 15 Laminaribiose  (extracellular space)
   Genes: WP_057940534.1

Starch and sucrose metabolism
1. Alpha glucosidase (MALT), EC 3.2.1.20
   H2O + Maltose → 2 D-Glucose  (cytosol)
   Genes: WP_057940166.1
2. Maltose phosphorylase (MPL), EC 2.4.1.8
   Maltose + Phosphate → D-Glucose + Beta D Glucose 1 phosphate  (cytosol)

Terpenoid backbone biosynthesis
1. 2C-methyl-D-erythritol 2,4 cyclodiphosphate dehydratase (MECDPDH_syn)
   2-C-methyl-D-erythritol 2,4-cyclodiphosphate + Nicotinamide adenine dinucleotide phosphate - reduced → 1-hydroxy-2-methyl-2-(E)-butenyl 4-diphosphate + H2O + Nicotinamide adenine dinucleotide phosphate  (cytosol)
   Genes: WP_057939918.1

1 2 Propanediol Catabolism
1. Methylmalonate-semialdehyde dehydrogenase (propanol) (MMSAD2), EC 1.2.1.87
   Coenzyme A + Nicotinamide adenine dinucleotide + Propanal ⇌ H+ + Nicotinamide adenine dinucleotide - reduced + Propanoyl-CoA  (cytosol)

Nicotinate and nicotinamide metabolism
1. NAPRTase (NAPRT), EC 2.4.2.11
   H+ + Nicotinate + 5-Phospho-alpha-D-ribose 1-diphosphate → Nicotinate D-ribonucleotide + Diphosphate  (cytosol)
   Genes: WP_057935880.1

Other
1. Ammomnium proton dissociation (NH3c)
   H+ + Ammonia ⇌ Ammonium  (cytosol)
   Genes: none (spontaneous)

Biomass and maintenance functions
1. Nucleoside-triphosphatase (ATP) (NTP1), EC 3.6.4.9
   ATP + H2O → ADP + H+ + Phosphate  (cytosol)
   Genes: WP_057938671.1 or WP_057939347.1 or WP_057939515.1
2. ATP maintenance requirement (ATPM), EC 3.6.1.15, 3.6.1.3, 3.6.1.5
   ATP + H2O → ADP + H+ + Phosphate  (cytosol)
   Genes: none (spontaneous)

Nitrite metabolism
1. NTRARz
   Nitrate + Reduced thioredoxin → H2O + Nitrite + Oxidized thioredoxin  (cytosol)
   Genes: WP_057936839.1

Photorespiration/Glyoxylate Degredation
1. Oxalate decarboxylase (OXADC), EC 4.1.1.2
   H+ + Oxalate → CO2 + Formate  (cytosol)
   Genes: WP_057937302.1

Gluconeogenesis
1. Pyruvate dehydrogenase (lipoamide) (PDHa), EC 1.2.4.1
   H+ + Pyruvate + Lipoamide → CO2 + S-Acetyldihydrolipoamide  (cytosol)
   Genes: WP_057940402.1
2. Pyruvate dehydrogenase (dihydrolipoamide) reversible (PDHbr), EC 2.3.1.12
   Coenzyme A + S-Acetyldihydrolipoamide ⇌ Acetyl-CoA + Dihydrolipoamide  (cytosol)

Homogentisate Pathway
1. L-Phenylalanine,tetrahydrobiopterin:oxygen oxidoreductase (4-hydroxylating) Phenylalanine, tyrosine and tryptophan biosynthesis EC:1.14.16.1 (PHETHPTOX)
   O2 + L-Phenylalanine + Tetrahydrobiopterin → H2O + L-Tyrosine + 6,7-Dihydrobiopterin  (cytosol)
   Genes: WP_057937514.1

Respiration
1. Polyphosphate kinase (PPK2r)
   ATP + Diphosphate → ADP + Inorganic triphosphate  (cytosol)
   Genes: WP_057938144.1 or WP_057938153.1
2. Polyphosphate kinase (PPKr)
   ATP + Phosphate → ADP + Diphosphate  (cytosol)
   Genes: WP_057938144.1

Vitamin B6 metabolism
1. Pyridoxine oxidase (PYDXNO), EC 1.4.3.5
   O2 + Pyridoxine → Hydrogen peroxide + Pyridoxal  (cytosol)
   Genes: WP_057936317.1

Pyridoxine Metabolism
1. Pyridoxal oxidase (PYDXO), EC 1.4.3.5
   2 Hydrogen peroxide + Pyridoxamine → 2 H2O + Ammonium + 0.5 O2 + Pyridoxal  (cytosol)
   Genes: WP_057936317.1

Alternate Carbon source
1. Raffinose hydrolase (RAFHpp), EC 3.2.1.26
   H2O + Raffinose → D-Fructose + Melibiose  (periplasm)

Pentose and glucuronate interconversions
1. Ribitol transport in via proton symporter (Rbtt2)
   H+ [extracellular space] + Ribitol [extracellular space] → H+ [cytosol] + Ribitol [cytosol]
2. Ribitol dehydrogenase (RBTDG), EC 1.1.1.56
   Nicotinamide adenine dinucleotide + Ribitol ⇌ H+ + Nicotinamide adenine dinucleotide - reduced + D-Ribulose  (cytosol)
   Genes: WP_057937777.1

Fructose and mannose metabolism
1. D sorbitol dehydrogenase  D fructose producing (SBTD_D2), EC 1.1.1.15
   Nicotinamide adenine dinucleotide + D-Sorbitol → D-Fructose + H+ + Nicotinamide adenine dinucleotide - reduced  (cytosol)
   Genes: WP_057938527.1

Secondary transporters
1. D sorbitol transport in via proton symport (SBTt2)
   H+ [extracellular space] + D-Sorbitol [extracellular space] → H+ [cytosol] + D-Sorbitol [cytosol]

Glycogen and sucrose metabolism
1. Sucrose phosphate synthase (SPS), EC 2.4.1.14
   D-Fructose 6-phosphate + UDPglucose → H+ + Sucrose 6-phosphate + UDP  (cytosol)
   Genes: WP_057935993.1
2. Sucrose-phosphate phosphatase (SPP), EC 3.1.3.24
   H2O + Sucrose 6-phosphate → Phosphate + Sucrose  (cytosol)

Alanine, aspartate and glutamate metabolism
1. Serine-pyruvate aminotransferase (SPTc), EC 2.6.1.51
   Pyruvate + L-Serine ⇌ L-Alanine + Hydroxypyruvate  (cytosol)

Aromatic Compound degradation
1. Succinyl:benzoate CoA transferase (SUCBZT1)
   4 H+ + Succinyl-CoA + Benzoate ⇌ Succinate + Benzoyl-CoA  (cytosol)
   Genes: WP_057938123.1
2. Succinyl:4-hydroxybenzoate CoA transferase (SUCBZT2)
   4-Hydroxybenzoate + Succinyl-CoA ⇌ Succinate + 4 hydroxybenoyl CoA  (cytosol)
   Genes: WP_057938123.1

SUCC transport
1. Succinate transport via ABC system (SUCCabc)
   ATP [cytosol] + H2O [cytosol] + Succinate [extracellular space] → ADP [cytosol] + H+ [cytosol] + Phosphate [cytosol] + Succinate [cytosol]
   Genes: WP_057937618.1

Lipopolysaccharide biosynthesis
1. DTDP-4-dehydrorhamnose reductase (TDPDRRr), EC 1.1.1.133
   DTDP-L-rhamnose + Nicotinamide adenine dinucleotide phosphate ⇌ DTDP-4-dehydro-6-deoxy-L-mannose + H+ + Nicotinamide adenine dinucleotide phosphate - reduced  (cytosol)
   Genes: WP_057939318.1

Cofactor and Prosthetic Group Metabolism
1. Hydrogen peroxide reductase (thioredoxin) (THIORDXi), EC 1.11.1.16
   Hydrogen peroxide + Reduced thioredoxin → 2 H2O + Oxidized thioredoxin  (cytosol)
   Genes: (WP_057938168.1 and WP_057939681.1) or (WP_057938168.1 and WP_057939921.1)

Thiamine metabolism
1. Thiaminase (TMN), EC 3.5.99.2
   H2O + Thiamin → 4-Amino-5-hydroxymethyl-2-methylpyrimidine + 4-Methyl-5-(2-hydroxyethyl)-thiazole + H+  (cytosol)

Aminosugar metabolism
1. UDP-N-acetyl-D-glucosamine 2-epimerase (Hydrolysis) (UAG2EMA), EC 5.1.3.7
   H2O + UDP-N-acetyl-D-glucosamine → N-Acetyl-D-mannosamine + H+ + UDP  (cytosol)
   Genes: WP_057936002.1